A KEGG organism pathway
Organism: Endosymbiont of unidentified scaly snail isolate Monju (Prokaryotes > Bacteria > other Gammaproteobacteria > unclassified Gammaproteobacteria)
Derived from the reference map by orthology, which does not show that the pathway is active here.

## Reactions
D-Ornithine <=> 5-Amino-2-oxopentanoic acid. D-Ornithine + 2-Oxo acid <=> 5-Amino-2-oxopentanoic acid + D-Amino acid (R02459, EC 2.6.1.21). Catalysed by D-alanine transaminase: dat (EBS_0139).
D-Arginine <=> 5-Guanidino-2-oxopentanoate. D-Arginine + 2-Oxo acid <=> 5-Guanidino-2-oxopentanoate + D-Amino acid (R02924, EC 2.6.1.21). Catalysed by D-alanine transaminase: dat.
L-Alanine <=> D-Alanine (R00401, EC 5.1.1.1). Catalysed by alanine racemase: alr (EBS_1011).
D-Alanine <=> Pyruvate. D-Alanine + 2-Oxoglutarate <=> Pyruvate + D-Glutamate (R01148, EC 2.6.1.21). Catalysed by D-alanine transaminase: dat.
D-Alanine => D-Alanyl-D-alanine. ATP + 2 D-Alanine <=> ADP + Orthophosphate + D-Alanyl-D-alanine (R01150, EC 6.3.2.4). Catalysed by D-alanine-D-alanine ligase: ddl (EBS_0434).
D-Alanine <=> Pyruvate. D-Amino acid + Pyruvate <=> 2-Oxo acid + D-Alanine (R01344, EC 2.6.1.21). Catalysed by D-alanine transaminase: dat.
D-Glutamate => UDP-N-acetylmuramoyl-L-alanyl-D-glutamate. ATP + UDP-N-acetylmuramoyl-L-alanine + D-Glutamate <=> ADP + Orthophosphate + UDP-N-acetylmuramoyl-L-alanyl-D-glutamate (R02783, EC 6.3.2.9). Catalysed by UDP-N-acetylmuramoylalanine--D-glutamate ligase: murD (EBS_0429).
L-Glutamate <=> D-Glutamate (R00260, EC 5.1.1.3). Catalysed by glutamate racemase: murI (EBS_2402).
D-Phenylalanine <=> Phenylpyruvate. D-Phenylalanine + 2-Oxoglutarate <=> Phenylpyruvate + D-Glutamate (R01582, EC 2.6.1.21). Catalysed by D-alanine transaminase: dat.
LL-2,6-Diaminoheptanedioate <=> meso-2,6-Diaminoheptanedioate (R02735, EC 5.1.1.7). Catalysed by diaminopimelate epimerase: dapF (EBS_0033).
meso-2,6-Diaminoheptanedioate => L-Lysine. meso-2,6-Diaminoheptanedioate <=> L-Lysine + CO2 (R00451, EC 4.1.1.20). Catalysed by diaminopimelate decarboxylase: EBS_0031, EBS_1139.
D-Lysine => 6-Amino-2-oxohexanoate. D-Lysine + 2-Oxo acid <=> 6-Amino-2-oxohexanoate + D-Amino acid (R02851, EC 2.6.1.21). Catalysed by D-alanine transaminase: dat.

This pathway is D-Amino acid metabolism - Endosymbiont of unidentified scaly snail isolate Monju.
KEGG pathway enm00470
Class: Metabolism > Metabolism of other amino acids
